DTMP biosynthesis via salvage pathway in Thalassotalea agarivorans

Class: Pyrimidine metabolism. Proteins placed by automatic annotation (unreviewed entries).

Sub-pathway: dTMP from thymine
Step 1 of 2: thymidine phosphorylase (EC 2.4.2.4); pyrimidine-nucleoside phosphorylase (EC 2.4.2.2). Genes: deoA (SAMN05660429_01469, A0A1I0DDH8)
  thymidine + phosphate = 2-deoxy-alpha-D-ribose 1-phosphate + thymine [RHEA:16037]
